DTDP-L-rhamnose biosynthesis in Halomonas korlensis

Class: Carbohydrate biosynthesis. Proteins placed by automatic annotation (unreviewed entries).

Member: dTDP-4-dehydrorhamnose 3,5-epimerase (EC 5.1.3.13). Genes: SAMN04487955_101383 (A0A1I7FC65)
  dTDP-4-dehydro-6-deoxy-alpha-D-glucose = dTDP-4-dehydro-beta-L-rhamnose [RHEA:16969]
